EMBL GEMs Streptomyces prasinopilosus NRRL B 2711, a genome-scale metabolic model of Streptomyces prasinopilosus NRRL B 2711: subsystems with one or two reactions
The model file names no subsystems; reactions are grouped by the subsystem or pathway that their identifiers have in BiGG, VMH, KEGG or MetaCyc, so a group may be only a fragment of its pathway.

- Coenzyme A + 3-Oxoadipyl-CoA -> Acetyl-CoA + Succinyl-CoA in the cytosol. 3-oxoadipyl-CoA thiolase (EC 2.3.1.174), encoded by WP_055570570.1.
Subsystem: Benzoate degradation

- N-Acetyl-D-glucosamine 6-phosphate <-> N-Acetyl-D-glucosamine 1-phosphate in the cytosol. Phosphoacetylglucosamine mutase (EC 5.4.2.3), encoded by WP_055572363.1.
Subsystem: Aminosugars metabolism

- (S)-2-Acetolactate + H+ -> CO2 + R Acetoin in the cytosol. Acetolactate decarboxylase (EC 4.1.1.5), no gene assigned.
Subsystem: Carbohydrate Metabolism

- DAMP + DATP <-> 2 DADP in the cytosol. Adenylate kinase (d form), encoded by WP_055570332.1.
- ATP + H+ + Sulfate -> Adenosine 5'-phosphosulfate + Diphosphate in the cytosol. Sulfate adenylyltransferase (EC 2.7.7.4), encoded by WP_055695909.1 and WP_055695910.1.
Subsystem: Nucleotides

- Adenosine + GTP -> AMP + GDP + H+ in the cytosol. Adenosine kinase, encoded by WP_055572784.1.
- Adenosine + DGTP -> AMP + DGDP + H+ in the cytosol. Adenosine kinase, encoded by WP_055572784.1.
Subsystem: Purine synthesis

- 5-amino-1-(5-phospho-D-ribosyl)imidazole + H2O -> 4-Amino-5-hydroxymethyl-2-methylpyrimidine + Glycolaldehyde + 0.5 O2 + Phosphate in the cytosol. 4 amino 5 hydroxymethyl 2 methylpyrimidine synthetase, encoded by WP_055695788.1.
Subsystem: Coenzymes and prosthetic groups

- 5-amino-1-(5-phospho-D-ribosyl)imidazole + CO2 <-> 5-amino-1-(5-phospho-D-ribosyl)imidazole-4-carboxylate + H+ in the cytosol. Phosphoribosylaminoimidazole carboxylase (EC 4.1.1.21), encoded by (WP_055694319.1 and WP_055694322.1) or (WP_055694319.1 and WP_055696059.1).
Subsystem: IMP Biosynthesis

- 2-Demethylmenaquinone 8 + S-Adenosyl-L-methionine + H+ -> S-Adenosyl-L-homocysteine + Menaquinol 8 in the cytosol. S-adenosylmethione:2-demthylmenaquinone methyltransferase (menaquinone 8), encoded by WP_055571163.1.
Subsystem: Ubiquinone Biosynthesis

- Beta-Alanine + Pyruvate <-> L-Alanine + Malonate semialdehyde in the cytosol. B alanine pyruvate aminotransferase (EC 2.6.1.18), no gene assigned.
Subsystem: beta-Alanine metabolism

- Betaine aldehyde + H2O + Nicotinamide adenine dinucleotide phosphate -> Glycine betaine + 2 H+ + Nicotinamide adenine dinucleotide phosphate - reduced in the cytosol. Betaine-aldehyde dehydrogenase (EC 1.2.1.8), encoded by WP_055693541.1 or WP_079105245.1.
Subsystem: Alternate Carbon and Nitrogen source, Amines and Polyamines Metabolism

- H2O + Cellobiose -> 2 D-Glucose in the cytosol. Beta-glucosidase (EC 3.2.1.74), encoded by WP_055694741.1.
- H2O + Maltose -> 2 D-Glucose in the cytosol. Alpha glucosidase (EC 3.2.1.20), encoded by WP_055695092.1.
Subsystem: Starch and sucrose metabolism

- Nicotinamide adenine dinucleotide + Benzyl alcohol <-> H+ + Nicotinamide adenine dinucleotide - reduced + Benzaldehyde in the cytosol. Benzyl alcohol dehydrogenase (EC 1.1.1.90), encoded by WP_055571011.1.
- H2O + Nicotinamide adenine dinucleotide + Benzaldehyde -> 2 H+ + Nicotinamide adenine dinucleotide - reduced + Benzoate in the cytosol. Benzaldehyde dehydrogenase (EC 1.2.1.29), no gene assigned.
Subsystem: Aromatic Compound degradation

- Choline + Nicotinamide adenine dinucleotide -> Betaine aldehyde + H+ + Nicotinamide adenine dinucleotide - reduced in the cytosol. Choline dehydrogenase (EC 1.1.1.1), encoded by WP_055694008.1.
- D-Alanine + H2O + O2 -> Hydrogen peroxide + Ammonium + Pyruvate in the cytosol. D amino acid oxidase (EC 1.4.3.3), encoded by WP_055695037.1.
Subsystem: Other Amino Acid Metabolism

- 2,3-Dihydrodipicolinate + H+ + Nicotinamide adenine dinucleotide - reduced <-> Nicotinamide adenine dinucleotide + 2,3,4,5-Tetrahydrodipicolinate in the cytosol. Dihydrodipicolinate reductase (NADH) reversible (EC 1.3.1.26), no gene assigned.
Subsystem: Lysine biosynthesis

- Dihydroneopterin -> Glycolaldehyde + 2 Amino 4 hydroxy 6 hydroxymethyl 7 8 dihydropteridine in the cytosol. Dihydroneopterin aldolase, encoded by WP_055693782.1.
Subsystem: Folate biosynthesis

- (S)-Dihydroorotate + Menaquinone 6 <-> Orotate + Menaquinol 6 in the cytosol. DHORD3 (EC 1.3.3.1), encoded by WP_055693903.1.
Subsystem: UTP/CTP de novo Synthesis

- GTP + 3 H2O -> Formate + 2 H+ + Diphosphate + 2 5 Diamino 6 hydroxy 4 5 phosphoribosylamino pyrimidine in the cytosol. GTP cyclohydrolase II, encoded by WP_055574885.1 or WP_055693702.1.
- H+ + H2O + 2 5 Diamino 6 hydroxy 4 5 phosphoribosylamino pyrimidine -> 5-Amino-6-(5'-phosphoribosylamino)uracil + Ammonium in the cytosol. Diaminohydroxyphosphoribosylaminopyrimidine deaminase, no gene assigned.
Subsystem: Riboflavin metabolism

- H2O + 2-Methylprop-2-enoyl-CoA -> (S)-3-Hydroxyisobutyryl-CoA in the cytosol. 3-hydroxyacyl-CoA dehydratase (3-hydroxyisobutyryl-CoA) (mitochondria) (EC 4.2.1.17), no gene assigned.
Subsystem: Valine, leucine and isoleucine degradation

- Formate + Nicotinamide adenine dinucleotide -> CO2 + Nicotinamide adenine dinucleotide - reduced in the cytosol. Formate dehydrogenase (EC 1.2.1.2), encoded by WP_055574085.1 and WP_055695827.1.
Subsystem: Methane metabolism

- Nicotinamide adenine dinucleotide phosphate + Reduced ferredoxin <-> H+ + Nicotinamide adenine dinucleotide phosphate - reduced + Oxidized ferredoxin in the cytosol. FRDO (EC 1.18.1.2), encoded by WP_055696004.1 and WP_055696007.1.
Subsystem: Respiratory chain

- 5,6,7,8-Tetrahydrofolate + S Aminomethyldihydrolipoylprotein -> 5,10-Methylenetetrahydrofolate + Ammonium + Dihydrolipolprotein in the cytosol. Glycine cleavage complex (EC 2.1.2.10), encoded by WP_055571207.1.
Subsystem: One carbon pool by folate

- 3 H2O + Beta-1,3/1,4-glucan (Barley, n=4, Glc beta1->3,4 Glc) -> 4 D-Glucose in the cytosol. Glucan hydrolysis by beta-1,4- and beta-1,3 glucosidase, encoded by WP_055694741.1 or WP_055696164.1.
- 5 H2O + Beta-1,3/1,4-glucan (Barley, n=6, Glc beta1->3,4 Glc) -> 6 D-Glucose in the cytosol. Glucan hydrolysis by beta-1,4- and beta-1,3 glucosidase, encoded by WP_055694741.1 or WP_055696164.1.
Subsystem: Glucan Metabolism

- Glycolate + O2 -> Glyoxylate + Hydrogen peroxide in the cytosol. Glycolate oxidase (EC 1.1.3.15), encoded by WP_079105189.1 or WP_099048906.1.
- Glyoxylate + H2O + Nicotinamide adenine dinucleotide -> 2 H+ + Nicotinamide adenine dinucleotide - reduced + Oxalate in the cytosol. Glyoxylate oxidase, encoded by WP_055572507.1 or WP_055693517.1.
Subsystem: Glyoxylate and dicarboxylate metabolism

- Guanosine + H2O -> Guanine + D-Ribose in the cytosol. Gnnuc (EC 3.2.2.8), no gene assigned.
- ATP + IDP -> ADP + ITP in the cytosol. Nucleoside diphosphate kinase  ATPIDP (EC 2.7.4.6), encoded by WP_055570720.1.
Subsystem: Purine metabolism

- Hydroxymethylglutaryl CoA -> Acetoacetate + Acetyl-CoA in the cytosol. Hydroxymethylglutaryl-CoA lyase (EC 4.1.3.4), encoded by WP_055574539.1.
Subsystem: Terpenoid backbone biosynthesis

- Acetyl-CoA + 20 H+ + 7 Malonyl-CoA + 14 Nicotinamide adenine dinucleotide phosphate - reduced -> 7 CO2 + 8 Coenzyme A + 6 H2O + Hexadecanoate (n-C16:0) + 14 Nicotinamide adenine dinucleotide phosphate in the cytosol. B-ketoacyl synthetase (palmitate, n-C16:0) (EC 2.3.1.85), encoded by WP_055573186.1 and WP_055692893.1.
Subsystem: Fatty acid elongation

- Potassium [cytosol] + H+ [extracellular space] -> H+ [cytosol] + Potassium [extracellular space]. Potassium transport out via proton antiport, encoded by WP_055572530.1 or WP_055572534.1 or WP_055694414.1 or WP_055694415.1 or WP_055695817.1.
- Nitrite [cytosol] -> Nitrite [extracellular space]. Nitrite transport, extracellular, encoded by WP_055694027.1.
Subsystem: Channel-type facilitator

- H2O + Laminaribiose -> 2 D-Glucose in the cytosol. Laminaribiase, encoded by WP_055694741.1.
- 14 H2O + Laminarin (n=30 repeat units, beta -1,3 glc) -> 15 Laminaribiose in the extracellular space. Laminarinase (extracellular), encoded by WP_055696164.1.
Subsystem: Laminarine Metabolism

- H+ + Nicotinamide adenine dinucleotide phosphate - reduced + 0.5 O2 -> H2O + Nicotinamide adenine dinucleotide phosphate in the cytosol. Mehler reaction (EC 1.6.3.2), encoded by WP_095534050.1.
Subsystem: Photosynthesis

- D-Glucose 6-phosphate -> 1D-myo-Inositol 1-phosphate in the cytosol. Myo Inositol 1 phosphate synthase (EC 5.5.1.4), encoded by WP_055571708.1.
Subsystem: Inositol phosphate metabolism

- Coenzyme A + Nicotinamide adenine dinucleotide + Propanal <-> H+ + Nicotinamide adenine dinucleotide - reduced + Propanoyl-CoA in the cytosol. Methylmalonate-semialdehyde dehydrogenase (propanol) (EC 1.2.1.87), encoded by WP_055695459.1.
Subsystem: 1 2 Propanediol Catabolism

- Coenzyme A + Malonate semialdehyde + Nicotinamide adenine dinucleotide -> Acetyl-CoA + CO2 + Nicotinamide adenine dinucleotide - reduced in the cytosol. Methylmalonate-semialdehyde dehydrogenase (malonic semialdehyde) (EC 1.2.1.27), encoded by WP_055695459.1.
Subsystem: Inositol Metabolism

- Maltoheptaose -> Maltooligosyltrehalose in the cytosol. MOTS, encoded by WP_055693596.1.
- H2O + Maltooligosyltrehalose -> Maltopentaose + Trehalose in the cytosol. MOTH, encoded by WP_055693598.1.
Subsystem: Sugar Metabolism

- 3 H+ [cytosol] + Nicotinamide adenine dinucleotide - reduced [cytosol] + Ubiquinone [cytosol] -> Nicotinamide adenine dinucleotide [cytosol] + 2 H+ [extracellular space] + Ubiquinol [cytosol]. NADH dehydrogenase, encoded by WP_055573328.1.
Subsystem: Energy Metabolism

- ATP + Deamino-NAD+ + L-Glutamine + H2O -> AMP + L-Glutamate + H+ + Nicotinamide adenine dinucleotide + Diphosphate in the cytosol. Nicotinate-mononucleotide adenylyltransferase (EC 6.3.5.1), encoded by WP_055570398.1.
Subsystem: NAD Metabolism

- H+ + Nicotinate + 5-Phospho-alpha-D-ribose 1-diphosphate -> Nicotinate D-ribonucleotide + Diphosphate in the cytosol. NAPRTase (EC 2.4.2.11), encoded by WP_055696298.1.
Subsystem: Nicotinate and nicotinamide metabolism

- H+ + Ammonia <-> Ammonium in the cytosol. Ammomnium proton dissociation, spontaneous (no gene).
Subsystem: Other

- ATP + H2O -> ADP + H+ + Phosphate in the cytosol. Nucleoside-triphosphatase (ATP) (EC 3.6.4.9), encoded by WP_055571354.1 or WP_055571817.1 or WP_055694572.1 or WP_055695846.1.
- ATP + H2O -> ADP + H+ + Phosphate in the cytosol. ATP maintenance requirement (EC 3.6.1.15, 3.6.1.3, 3.6.1.5), spontaneous (no gene).
Subsystem: Biomass and maintenance functions

- H+ + Pyruvate + Lipoamide -> CO2 + S-Acetyldihydrolipoamide in the cytosol. Pyruvate dehydrogenase (lipoamide) (EC 1.2.4.1), encoded by WP_055573154.1 and WP_055573155.1.
- Coenzyme A + S-Acetyldihydrolipoamide <-> Acetyl-CoA + Dihydrolipoamide in the cytosol. Pyruvate dehydrogenase (dihydrolipoamide) reversible (EC 2.3.1.12), no gene assigned.
Subsystem: Gluconeogenesis

- ATP + Diphosphate -> ADP + Inorganic triphosphate in the cytosol. Polyphosphate kinase, encoded by WP_055571541.1 or WP_055694022.1.
- ATP + Phosphate -> ADP + Diphosphate in the cytosol. Polyphosphate kinase, encoded by WP_055571541.1.
Subsystem: Respiration

- D-4'-Phosphopantothenate + ATP + L-Cysteine -> N-((R)-4-Phosphopantothenoyl)-L-cysteine + AMP + H+ + Diphosphate in the cytosol. 4'-Phosphopantothenate:L-cysteine ligase (EC 6.3.2.5), encoded by WP_055570800.1.
Subsystem: CoA Biosynthesis

- O2 + Pyridoxine -> Hydrogen peroxide + Pyridoxal in the cytosol. Pyridoxine oxidase (EC 1.4.3.5), encoded by WP_099048826.1.
Subsystem: Vitamin B6 metabolism

- 2 Hydrogen peroxide + Pyridoxamine -> 2 H2O + Ammonium + 0.5 O2 + Pyridoxal in the cytosol. Pyridoxal oxidase (EC 1.4.3.5), encoded by WP_099048826.1.
Subsystem: Pyridoxine Metabolism

- H2O + Raffinose -> D-Fructose + Melibiose in the periplasm. Raffinose hydrolase (EC 3.2.1.26), no gene assigned.
Subsystem: Alternate Carbon source

- H+ [extracellular space] + D-Sorbitol [extracellular space] -> H+ [cytosol] + D-Sorbitol [cytosol]. D sorbitol transport in via proton symport, no gene assigned.
Subsystem: Secondary transporters

- Fe2+ + Sirohydrochlorin 2 -> 2 H+ + Siroheme in the cytosol. SHCHF2, encoded by WP_079104795.1.
Subsystem: Cofactor Metabolism

- Pyruvate + L-Serine <-> L-Alanine + Hydroxypyruvate in the cytosol. Serine-pyruvate aminotransferase (EC 2.6.1.51), encoded by WP_079104928.1.
Subsystem: Alanine, aspartate and glutamate metabolism

- Hydrogen peroxide + Reduced thioredoxin -> 2 H2O + Oxidized thioredoxin in the cytosol. Hydrogen peroxide reductase (thioredoxin) (EC 1.11.1.16), encoded by (WP_055570656.1 and WP_055574232.1) or (WP_055574232.1 and WP_055575206.1).
Subsystem: Cofactor and Prosthetic Group Metabolism

- 2-Oxoglutarate + L-Tryptophan <-> L-Glutamate + Indolepyruvate in the cytosol. Tryptophan transaminase (EC 2.6.1.27), encoded by WP_055570349.1 or WP_055694623.1 or WP_055694788.1 or WP_079105227.1.
Subsystem: Tryptophan metabolism

- 2 H+ + H2O + Urea -> CO2 + 2 Ammonium in the cytosol. Urease (EC 3.5.1.5), encoded by WP_055574896.1 and WP_055694066.1 and WP_055694067.1.
Subsystem: UREA CYCLE

- 2 H2O + O2 + Urate -> Allantoin + CO2 + Hydrogen peroxide in the cytosol. Uricase (EC 1.7.3.3), no gene assigned.
Subsystem: Nucleotides and nucleic acids